Organism: Candidatus Methanomassiliicoccus intestinalis Issoire-Mx1. Proteins placed by automatic annotation (unreviewed entries).

Sub-pathway: chorismate from D-erythrose 4-phosphate and phosphoenolpyruvate
Step 4 of 7: shikimate dehydrogenase (NADP(+)) (EC 1.1.1.25). Genes: aroE (MMINT_14420, R9T7S5)
  shikimate + NADP(+) = 3-dehydroshikimate + NADPH + H(+) [RHEA:17737]
Step 5 of 7: shikimate kinase (EC 2.7.1.71). Genes: aroK (MMINT_14430, R9TAR3)
  shikimate + ATP = 3-phosphoshikimate + ADP + H(+) [RHEA:13121]
Step 6 of 7: 3-phosphoshikimate 1-carboxyvinyltransferase (EC 2.5.1.19). Genes: aroA (MMINT_14440, R9T747)
  3-phosphoshikimate + phosphoenolpyruvate = 5-O-(1-carboxyvinyl)-3-phosphoshikimate + phosphate [RHEA:21256]
Step 7 of 7: chorismate synthase (EC 4.2.3.5). Genes: aroC (MMINT_14450, R9TBF7)
  5-O-(1-carboxyvinyl)-3-phosphoshikimate = chorismate + phosphate [RHEA:21020]

Pathway: chorismate biosynthesis (metabolic intermediate biosynthesis) in Candidatus Methanomassiliicoccus intestinalis Issoire-Mx1.
